Protein export - Kaistella carnis
KEGG pathway ccas03060
Organism: Kaistella carnis (Prokaryotes > Bacteria > Bacteroidota > Kaistella)
Genes are placed on KEGG's reference pathway by orthology. The organism may not use every step.
Class: Genetic Information Processing > Folding, sorting and degradation

Genes:
* secY (EIB73_08495): preprotein translocase subunit SecY [K03076]
* secE (EIB73_13075): preprotein translocase subunit SecE [K03073]
* secG (EIB73_01615): preprotein translocase subunit SecG [K03075]
* secD (EIB73_00665): protein translocase subunit SecD [K12257]
* yajC (EIB73_11750): preprotein translocase subunit YajC [K03210]
* yidC (EIB73_12390): membrane protein insertase YidC [K03217]
* secA (EIB73_09990): preprotein translocase subunit SecA [K03070; EC 7.4.2.8]
* EIB73_01120: signal recognition particle protein [K03106; EC 3.6.5.4]
* ffs (EIB73_02210): signal recognition particle sRNA small type [K01983]
* ftsY (EIB73_07725): signal recognition particle-docking protein FtsY [K03110]
* EIB73_11795: twin-arginine translocase TatA/TatE family subunit [K03116]
* tatC (EIB73_03405): twin-arginine translocase subunit TatC [K03118]
* lepB (EIB73_00815): signal peptidase I [K03100; EC 3.4.21.89]
* EIB73_11590: lipoprotein signal peptidase [K03101; EC 3.4.23.36]
